Organism: Deefgea piscis. Proteins placed by automatic annotation (unreviewed entries).

Sub-pathway: 7,8-dihydroneopterin triphosphate from GTP
Step 1 of 1: GTP cyclohydrolase I (EC 3.5.4.16). Genes: folE2 (HQN60_02760, A0A6M8SM37)
  GTP + H2O = 7,8-dihydroneopterin 3'-triphosphate + formate + H(+) [RHEA:17473]

Pathway: 7,8-dihydroneopterin triphosphate biosynthesis (cofactor biosynthesis) in Deefgea piscis.
